A KEGG organism pathway
Organism: Methanoculleus receptaculi (Prokaryotes > Archaea > Methanobacteriota > Methanoculleus)
Derived from the reference map by orthology, which does not show that the pathway is active here.

Genes
- prf1 (R6Y96_03545): peptide chain release factor aRF-1 [K03265]
- R6Y96_04380: mRNA surveillance protein pelota [K06965]

Name of this pathway: mRNA surveillance pathway - Methanoculleus receptaculi
KEGG pathway mrc03015
Class: Genetic Information Processing > Translation

The mRNA surveillance pathway is a quality control mechanism that detects and degrades abnormal mRNAs. These pathways include nonsense-mediated mRNA decay (NMD), nonstop mRNA decay (NSD), and no-go decay (NGD). NMD is a mechanism that eliminates mRNAs containing premature translation-termination codons (PTCs). In vertebrates, PTCs trigger efficient NMD when located upstream of an exon junction complex (EJC). Upf3, together with Upf1 and Upf2, may signal the presence of the PTC to the 5'end of the transcript, resulting in decapping and rapid exonucleolytic digestion of the mRNA. In the NSD pathway, which targets mRNAs lacking termination codons, the ribosome is believed to translate through the 3' untranslated region and stall at the end of the poly(A) tail. NSD involves an eRF3-like protein, Ski7p, which is hypothesized to bind the empty A site of the ribosome and recruit the exosome to degrade the mRNA from the 3' end. NGD targets mRNAs with stalls in translation elongation for endonucleolytic cleavage in a process involving the Dom34 and Hbs1 proteins.
